Siroheme biosynthesis in Natronosporangium hydrolyticum

Class: Porphyrin-containing compound metabolism. Proteins placed by automatic annotation (unreviewed entries).

Sub-pathway: sirohydrochlorin from precorrin-2
Step 1 of 1: precorrin-2 dehydrogenase (EC 1.3.1.76). Genes: cobA (JQS43_19180, A0A895YHQ2)
  precorrin-2 + NAD(+) = sirohydrochlorin + NADH + 2 H(+) [RHEA:15613]
